# Monobactam biosynthesis - Pseudochrobactrum algeriensis
KEGG pathway pscq00261
Organism: Pseudochrobactrum algeriensis (Prokaryotes > Bacteria > Alphaproteobacteria > Pseudochrobactrum)
Derived from the reference map by orthology, which does not show that the pathway is active here.
Only part of this genome's gene assignments is listed here.
Class: Metabolism > Biosynthesis of other secondary metabolites

[Reactions]
- Sulfate => Adenylyl sulfate. ATP + Sulfate <=> Diphosphate + Adenylyl sulfate (R00529, EC 2.7.7.4). Catalysed by sulfate adenylyltransferase subunit 2: cysD (KHQ08_02845).
- (2S,4S)-4-Hydroxy-2,3,4,5-tetrahydrodipicolinate => 2,3,4,5-Tetrahydrodipicolinate. 2,3,4,5-Tetrahydrodipicolinate + NAD+ + H2O <=> (2S,4S)-4-Hydroxy-2,3,4,5-tetrahydrodipicolinate + NADH + H+ (R04198, EC 1.17.1.8). Catalysed by 4-hydroxy-tetrahydrodipicolinate reductase: dapB (KHQ08_13940).
- (2S,4S)-4-Hydroxy-2,3,4,5-tetrahydrodipicolinate => 2,3,4,5-Tetrahydrodipicolinate. 2,3,4,5-Tetrahydrodipicolinate + NADP+ + H2O <=> (2S,4S)-4-Hydroxy-2,3,4,5-tetrahydrodipicolinate + NADPH + H+ (R04199, EC 1.17.1.8). Catalysed by 4-hydroxy-tetrahydrodipicolinate reductase: dapB.
